Organism: Zea mays CML69
Source: MaizeGDB_E2P2_CML69 E2P2 pathway table (computationally predicted pathway/genome database)

Reaction steps:
1. β-D-fructofuranose 1,6-bisphosphate => hamamelose-2^1,5-bisphosphate
   no enzyme is linked to this step in the database
2. hamamelose-2^1,5-bisphosphate + 2 H2O => hamamelose + 2 phosphate
   no enzyme is linked to this step in the database
3. hamamelose => 2-carboxy-D-arabinitol
   no enzyme is linked to this step in the database
4. H2O + 2-carboxy-D-arabinitol 1-phosphate => phosphate + 2-carboxy-D-arabinitol (EC 3.1.3.63)
   enzyme: 2-carboxy-D-arabinitol-1-phosphatase, encoded by Zm00020ab199490

Genes (1): Zm00020ab199490

Pathway name: CA1P biosynthesis

Identifier: PWYQT-4433
Synonyms: 2-carboxy-D-arabinitol 1-phosphate biosynthesis
Pathway class: Sugar Derivative Biosynthesis

Summary (from the reference record of this pathway):
General Information: 2-carboxy-D-arabinitol 1-phosphate (CA1P) limits photosynthetic CO2 assimilation at low light because it is a potent, naturally occurring inhibitor of Rubisco (ribulose-1,5-bisphosphate carboxylase/oxygenase; see Calvin-Benson-Bassham cycle). Indeed, Rubisco is only active when an essential lysine residue within the large subunit is carbamylated with CO2 followed by coordination of Mg2+ to form a ternary complex at the catalytic site [PMID 11848907]. CA1P is a naturally occurring analogue of the transition-state of the carboxylase reaction. Its tight binding to the active site of carbamylated Rubisco inhibits the enzyme's catalytic activity [PMID 16593807]. CA1P is important in the diurnal regulation of photosynthesis, particularly during periods of low irradiance or darkness. On transition from dark to light, Rubisco activase promotes the release of CA1P from the catalytic site of Rubisco, and free CA1P is rendered noninhibitory by the action of a light-activated CA1P-phosphatase. CA1P has been shown to be synthesized in a variety of plant species including Arabidopsis thaliana [PMID 16668153] but its biosynthetic pathway has only been determined by radiotracer experiments [PMID 16669073, 11917127] and no enzymes of this biosynthetic process have been characterized.
